Pathway: Homologous recombination - Stratiformator vulcanicus
KEGG pathway svp03440
Organism: Stratiformator vulcanicus (Prokaryotes > Bacteria > Planctomycetota > Stratiformator)
The steps and any description are KEGG's general ones. This genome's genes are matched to them by orthology.
Only part of this genome's gene assignments is listed here.
Class: Genetic Information Processing > Replication and repair

Genes
  pnp (Pan189_02170): Polyribonucleotide nucleotidyltransferase [K00962; EC 2.7.7.8]
  ruvC (Pan189_29190): Crossover junction endodeoxyribonuclease RuvC [K01159; EC 3.1.21.10]
  dnaC_1 (Pan189_38400): Replicative DNA helicase [K02314; EC 5.6.2.3]
  dnaC_2 (Pan189_41620): Replicative DNA helicase [K02314; EC 5.6.2.3]
  dnaG (Pan189_19510): DNA primase [K02316; EC 2.7.7.101]
  polA (Pan189_37860): DNA polymerase I [K02335; EC 2.7.7.7]
  dnaE (Pan189_23710): DNA polymerase III subunit alpha [K02337; EC 2.7.7.7]
  dnaN_1 (Pan189_00020): DNA polymerase III subunit beta [K02338; EC 2.7.7.7]
  dnaN_2 (Pan189_41660): DNA polymerase III subunit beta [K02338; EC 2.7.7.7]
  Pan189_36160: DNA polymerase III subunit delta [K02340; EC 2.7.7.7]
  dnaX_2 (Pan189_07500): DNA polymerase III subunit tau [K02341; EC 2.7.7.7]
  dnaX_1 (Pan189_06000): DNA polymerase III subunit tau [K02343; EC 2.7.7.7]
  ssb (Pan189_38380): single-strand DNA-binding protein [K03111]
  ruvB_2 (Pan189_32870): Holliday junction ATP-dependent DNA helicase RuvB [K03551; EC 5.6.2.4]
  recA (Pan189_35870): recombination protein RecA [K03553]
  recQ (Pan189_02340): ATP-dependent DNA helicase RecQ [K03654; EC 5.6.2.4]
  recG (Pan189_43130): ATP-dependent DNA helicase RecG [K03655; EC 5.6.2.4]
  pcrA_1 (Pan189_14250): ATP-dependent DNA helicase PcrA [K03657; EC 5.6.2.4]
  uvrD1 (Pan189_28980): ATP-dependent DNA helicase UvrD1 [K03657; EC 5.6.2.4]
  priA (Pan189_11550): Primosomal protein N' [K04066; EC 5.6.2.4]
  recJ (Pan189_14750): single-stranded-DNA-specific exonuclease [K07462; EC 3.1.-.-]
  addA (Pan189_24250): ATP-dependent helicase\/nuclease subunit A [K16898; EC 5.6.2.4, 3.1.-.-]
  addB (Pan189_24240): ATP-dependent helicase\/deoxyribonuclease subunit B [K16899; EC 5.6.2.4, 3.1.-.-]
